Organism: Candidatus Nanohalobium constans, genome GCF_009617975.1 (Other_Archaea); 2 of 11 orthologous groups of one pathway present.

- Rfe, UDP-N-acetylmuramyl pentapeptide phosphotransferase/UDP-N-acetylglucosamine-1-phosphate transferase (COG0472; EC 2.7.8.13): LC1Nh_RS05920 (WP_153550780.1, 376 aa)
- MurG, UDP-N-acetylglucosamine:LPS N-acetylglucosamine transferase (COG0707; EC 2.4.1.227): LC1Nh_RS06080 (WP_153550811.1, 272 aa)
Not found in this genome: MurA (COG0766), MurB (COG0812), MurC (COG0773), MurD (COG0771), MurE (COG0769), MurF (COG0770), MurI (COG0796), DdlA (COG1181), Alr (COG0787)

Pathway or system: Mureine biosynthesis.
